CTP biosynthesis via salvage pathway in Pyrenophora seminiperda CCB06

Class: Pyrimidine metabolism. Proteins placed by automatic annotation (unreviewed entries).

Sub-pathway: CTP from cytidine
Step 1 of 3: uridine/cytidine kinase (EC 2.7.1.48). Genes: GMOD_00007637 (A0A3M7MDT0)
  cytidine + ATP = CMP + ADP + H(+) [RHEA:24674]
  uridine + ATP = UMP + ADP + H(+) [RHEA:16825]
